Path2Models BMID000000141846: Fructose and mannose metabolism
Organism: Coccidioides immitis (strain RS)
18 reactions and 19 genes.
The model assigns no subsystems; reactions are grouped by the KEGG pathway of their KEGG reaction, so a group may be only a fragment of its pathway. Arrows are two-way because the pipeline did not curate directions.

- D-fructofuranose 1,6-bisphosphate(4-) <-> D-glyceraldehyde 3-phosphate + glycerone phosphate in the intracellular. D-fructose-1,6-bisphosphate D-glyceraldehyde-3-phosphate-lyase (glycerone-phosphate-forming) (EC 4.1.2.13), encoded by CIMG_03654 or CIMG_05755.
- glycerone phosphate <-> D-glyceraldehyde 3-phosphate in the intracellular. D-glyceraldehyde-3-phosphate aldose-ketose-isomerase (EC 5.3.1.1), encoded by CIMG_07933 or CIMG_09361.
- D-glyceraldehyde + glycerone phosphate <-> D-fructofuranose 1-phosphate(2-) in the intracellular. D-Fructose 1-phosphate D-glyceraldehyde-3-phosphate-lyase (EC 4.1.2.13), encoded by CIMG_03654 or CIMG_05755.
- H(+) + ADP + D-fructofuranose 1-phosphate(2-) <-> beta-D-fructofuranose + ATP in the intracellular. ATP:D-fructose 1-phosphotransferase (EC 2.7.1.3), encoded by CIMG_03621.
- H(+) + ADP + beta-D-fructofuranose 6-phosphate(2-) <-> beta-D-fructofuranose + ATP in the intracellular. ATP:D-fructose 6-phosphotransferase (EC 2.7.1.1, 2.7.1.4), encoded by CIMG_00997 or CIMG_04401 or CIMG_05829.
- 2 H(+) + Protein histidine + D-fructofuranose 1-phosphate(2-) <-> beta-D-fructofuranose + Protein N(pi)-phospho-L-histidine in the intracellular. Protein-N(pai)-phosphohistidine:sugar N(pai)-phosphotransferase (EC 2.7.1.69), encoded by CIMG_03621.
- 2 H(+) + D-mannopyranose 6-phosphate(2-) + Protein histidine <-> D-mannopyranose + Protein N(pi)-phospho-L-histidine in the intracellular. Protein-N(pai)-phosphohistidine:sugar N(pai)-phosphotransferase (EC 2.7.1.69), encoded by CIMG_00997 or CIMG_04401 or CIMG_05829.
- H(+) + D-mannopyranose 6-phosphate(2-) + ADP <-> D-mannopyranose + ATP in the intracellular. ATP:D-mannose 6-phosphotransferase (EC 2.7.1.1, 2.7.1.7), encoded by CIMG_00997 or CIMG_04401 or CIMG_05829.
- H(+) + D-fructofuranose 1,6-bisphosphate(4-) + ADP <-> ATP + beta-D-fructofuranose 6-phosphate(2-) in the intracellular. ATP:D-fructose-6-phosphate 1-phosphotransferase (EC 2.7.1.11), encoded by CIMG_08879 or CIMG_01546.
- H2O + D-fructofuranose 1,6-bisphosphate(4-) <-> beta-D-fructofuranose 6-phosphate(2-) + phosphate in the intracellular. D-Fructose-1,6-bisphosphate 1-phosphohydrolase (EC 3.1.3.11), encoded by CIMG_01546 or CIMG_08879.
- H2O + beta-D-fructofuranose 2,6-bisphosphate(4-) <-> beta-D-fructofuranose 6-phosphate(2-) + phosphate in the intracellular. beta-D-fructose-2,6-bisphosphate 2-phosphohydrolase (EC 3.1.3.25, 3.1.3.46), encoded by CIMG_02619 or CIMG_11545.
- H(+) + beta-D-fructofuranose 2,6-bisphosphate(4-) + ADP <-> ATP + beta-D-fructofuranose 6-phosphate(2-) in the intracellular. ATP:D-fructose-6-phosphate 2-phosphotransferase (EC 2.7.1.105, 2.7.1.11), encoded by CIMG_12675.
- H(+) + NADH(2-) + beta-D-fructofuranose 6-phosphate(2-) <-> NAD(+) + D-sorbitol-6-phosphate in the intracellular. D-Mannitol-1-phosphate:NAD+ 5-oxidoreductase (EC 1.1.1.140, 1.1.1.17), encoded by CIMG_07907.
- beta-D-fructofuranose 6-phosphate(2-) <-> D-mannopyranose 6-phosphate(2-) in the intracellular. D-mannose-6-phosphate aldose-ketose-isomerase (EC 5.3.1.8), encoded by CIMG_05888.
- alpha-D-mannose 1-phosphate(2-) <-> D-mannopyranose 6-phosphate(2-) in the intracellular. D-mannose 6-phosphate 1,6-phosphomutase (EC 5.4.2.8), encoded by CIMG_07290.
- H2O + GDP-4-dehydro-6-deoxy-alpha-D-mannose(2-) <-> GDP-alpha-D-mannose in the intracellular. GDP-mannose 4,6-hydro-lyase (GDP-4-dehydro-6-deoxy-D-mannose-forming) (EC 4.2.1.47), encoded by CIMG_10130.
- H(+) + GTP + alpha-D-mannose 1-phosphate(2-) <-> diphosphate(3-) + GDP-alpha-D-mannose in the intracellular. GTP:alpha-D-mannose-1-phosphate guanylyltransferase (EC 2.7.7.13), encoded by CIMG_01304 or CIMG_01576.
- H(+) + GDP-alpha-D-mannose + phosphate <-> H(+) + GDP(2-) + alpha-D-mannose 1-phosphate(2-) in the intracellular. GDP:D-mannose-1-phosphate guanylyltransferase (EC 2.7.7.22), encoded by CIMG_01304 or CIMG_01576.